A KEGG organism pathway
Organism: Klebsiella aerogenes KCTC 2190 (Prokaryotes > Bacteria > Enterobacteria > Klebsiella)
Derived from the reference map by orthology, which does not show that the pathway is active here.

Reaction sequence 1:
Step 1: Ascorbate => L-Ascorbate 6-phosphate. Protein N(pi)-phospho-L-histidine + Ascorbate <=> Protein histidine + L-Ascorbate 6-phosphate (R07671, EC 2.7.1.194). Catalysed by ascorbate PTS system EIIA or EIIAB component: EAE_09410, EAE_20820; ascorbate PTS system EIIB component: EAE_09405, EAE_20815; ascorbate PTS system EIIC component: ulaA (EAE_09400), ulaA (EAE_20810).
Step 2: L-Ascorbate 6-phosphate => 3-Dehydro-L-gulonate 6-phosphate. L-Ascorbate 6-phosphate + H2O <=> 3-Dehydro-L-gulonate 6-phosphate (R07677, EC 3.1.1.-). Catalysed by L-ascorbate 6-phosphate lactonase: EAE_09395.
Step 3: 3-Dehydro-L-gulonate 6-phosphate => L-Xylulose 5-phosphate. 3-Dehydro-L-gulonate 6-phosphate + H+ <=> L-Xylulose 5-phosphate + CO2 (R07125, EC 4.1.1.85). Catalysed by 3-dehydro-L-gulonate-6-phosphate decarboxylase: ulaD (EAE_09415).
Step 4: L-Xylulose 5-phosphate => L-Ribulose 5-phosphate. L-Ribulose 5-phosphate <=> L-Xylulose 5-phosphate (R03244, EC 5.1.3.22). Catalysed by L-ribulose-5-phosphate 3-epimerase: EAE_09420.
Step 5: L-Ribulose 5-phosphate <=> D-Xylulose 5-phosphate (R05850, EC 5.1.3.4). Catalysed by L-ribulose-5-phosphate 4-epimerase: sgaE (EAE_09425), araD (EAE_11085).

Reaction sequence 2:
Step 1: UDP-glucose => UDP-glucuronate. UDP-glucose + H2O + 2 NAD+ <=> UDP-glucuronate + 2 NADH + 2 H+ (R00286, EC 1.1.1.22). Catalysed by UDPglucose 6-dehydrogenase: EAE_23440.
Step 2: UDP-glucuronate <=> UDP-D-galacturonate (R01385, EC 5.1.3.6). Catalysed by UDP-glucuronate 4-epimerase: EAE_23435.

Further reactions:
  L-Galactose => L-Galactono-1,4-lactone. L-Galactose + NAD+ <=> L-Galactono-1,4-lactone + NADH + H+ (R07675, EC 1.1.1.122). Catalysed by D-threo-aldose 1-dehydrogenase: EAE_12040.
  D-Glucarate <=> 5-Dehydro-4-deoxy-D-glucarate. D-Glucarate <=> 5-Dehydro-4-deoxy-D-glucarate + H2O (R02752, EC 4.2.1.40). Catalysed by glucarate dehydratase: EAE_01985.
  2,5-Dioxopentanoate <=> 2-Oxoglutarate. 2,5-Dioxopentanoate + NADP+ + H2O <=> 2-Oxoglutarate + NADPH + H+ (R00264, EC 1.2.1.26). Catalysed by 2,5-dioxopentanoate dehydrogenase: EAE_10400.
  5-Dehydro-4-deoxy-D-glucarate <=> 2-Hydroxy-3-oxopropanoate + Pyruvate. 5-Dehydro-4-deoxy-D-glucarate <=> Pyruvate + 2-Hydroxy-3-oxopropanoate (R02754, EC 4.1.2.20). Catalysed by 2-dehydro-3-deoxyglucarate aldolase: EAE_04100.
  2-Hydroxy-3-oxopropanoate + Pyruvate <=> 2-Dehydro-3-deoxy-D-glucarate (R03277, EC 4.1.2.20). Catalysed by 2-dehydro-3-deoxyglucarate aldolase: EAE_04100.
  D-Glucarate <=> 2-Dehydro-3-deoxy-D-glucarate. D-Glucarate <=> 2-Dehydro-3-deoxy-D-glucarate + H2O (R08056, EC 4.2.1.40). Catalysed by glucarate dehydratase: EAE_01985.
  D-Galactarate <=> 5-Dehydro-4-deoxy-D-glucarate. D-Galactarate <=> 5-Dehydro-4-deoxy-D-glucarate + H2O (R05608, EC 4.2.1.42). Catalysed by galactarate dehydratase: EAE_04105.

This pathway is Ascorbate and aldarate metabolism - Klebsiella aerogenes KCTC 2190.
KEGG pathway eae00053
Class: Metabolism > Carbohydrate metabolism

Modules complete in this genome:
  Ascorbate degradation, ascorbate => D-xylulose-5P (M00550)
  UDP-GlcA/GalA biosynthesis, UDP-Glc => UDP-GlcA => UDP-GalA (M00999)
